Organism: Pisum sativum
Source: MapMan bin assignment (PLAZA 5.0)

Serine O-alpha-galactosyltransferase (4):
Psat0s1369g0120, Psat1g083400, Psat5g191640, Psat6g064600

Beta-1,2-arabinosyltransferase (2):
Psat0s4054g0040, Psat6g007360

Beta-1,3-arabinofuranosyltransferase (2):
Psat4g107640, Psat2g145280

MapMan bin: Cell wall organisation > cell wall proteins > hydroxyproline-rich glycoprotein activities > extensin activities > extensin glycosylation
Identifier: 21.4.1.3.3
Parent bin: Cell wall organisation > cell wall proteins > hydroxyproline-rich glycoprotein activities > extensin activities
Child terms with annotated genes: Cell wall organisation > cell wall proteins > hydroxyproline-rich glycoprotein activities > extensin activities > extensin glycosylation > extensin serine O-alpha-galactosyltransferase (4); Cell wall organisation > cell wall proteins > hydroxyproline-rich glycoprotein activities > extensin activities > extensin glycosylation > extensin beta-1,2-arabinosyltransferase (2); Cell wall organisation > cell wall proteins > hydroxyproline-rich glycoprotein activities > extensin activities > extensin glycosylation > extensin beta-1,3-arabinofuranosyltransferase (XEG113) (2)
